A KEGG organism pathway
Organism: Legionella sainthelensi (Prokaryotes > Bacteria > other Gammaproteobacteria > Legionella)
The steps and any description are KEGG's general ones. This genome's genes are matched to them by orthology.

## Interactions and regulation (reference wiring, genes placed by orthology)
Key: -> activation, -| inhibition, => induced expression, =| repressed expression, --- binding, -+- dissociation, ..> indirect effect, -/- lost interaction, ... state change.
CAB17_09960 [qseC] -> CAB17_09965 [qseB] (phosphorylation)
CAB17_05370 [crp]/CAB17_17235 [crp] => CAB17_07875 [zur]

## Genes
CAB17_04390: RNA chaperone Hfq [K03666]
CAB17_15525: aminodeoxychorismate/anthranilate synthase component II [K01658; EC 4.1.3.27]
CAB17_00405: peptidase M4 family protein [K01399; EC 3.4.24.26]
CAB17_10930: 3-deoxy-7-phosphoheptulonate synthase [K01626; EC 2.5.1.54]
CAB17_17840: 3-deoxy-7-phosphoheptulonate synthase [K01626; EC 2.5.1.54]
CAB17_09960: two-component sensor histidine kinase [K07645; EC 2.7.13.3]
CAB17_09965: response regulator [K07666]
CAB17_01350: glutamate decarboxylase [K01580; EC 4.1.1.15]
CAB17_00990: amino acid permease [K20265]
CAB17_10320: amino acid permease [K20265]
CAB17_13630: amino acid permease [K20265]
trbB (CAB17_02965): P-type conjugative transfer ATPase TrbB [K20527; EC 7.4.2.8]
CAB17_02970: conjugal transfer protein TrbC [K20528]
CAB17_02975: conjugal transfer protein TrbD [K20529]
CAB17_02980: conjugal transfer protein TrbE [K20530; EC 7.4.2.8]
trbJ (CAB17_03005): P-type conjugative transfer protein TrbJ [K20266]
trbL (CAB17_03015): P-type conjugative transfer protein TrbL [K07344]
CAB17_02985: conjugal transfer protein TrbF [K20531]
trbG (CAB17_02990): P-type conjugative transfer protein TrbG [K20532]
CAB17_02995: conjugal transfer protein TrbH [K20267]
CAB17_03000: TrbI/VirB10 family protein [K20533]
CAB17_14535: long-chain-fatty-acid--CoA ligase [K01897; EC 6.2.1.3]
CAB17_18360: long-chain fatty acid--CoA ligase [K01897; EC 6.2.1.3]
CAB17_05370: cyclic nucleotide-binding domain-containing protein [K10914]
CAB17_17235: cyclic nucleotide-binding domain-containing protein [K10914]
CAB17_07875: transcriptional repressor [K09823]
ribD (CAB17_09430): bifunctional diaminohydroxyphosphoribosylaminopyrimidine deaminase/5-amino-6-(5-phosphoribosylamino)uracil reductase RibD [K11752; EC 3.5.4.26, 1.1.1.193]
CAB17_02510: TolC family protein [K18139]
CAB17_06335: TolC family protein [K18139]
CAB17_06875: efflux transporter outer membrane subunit [K18139]
CAB17_06905: efflux transporter outer membrane subunit [K18139]
CAB17_07845: transporter [K18139]
CAB17_10050: efflux transporter outer membrane subunit [K18139]
CAB17_10465: efflux transporter outer membrane subunit [K18139]
CAB17_17125: transporter [K18139]
CAB17_17350: TolC family protein [K18139]
CAB17_12195: peptide ABC transporter substrate-binding protein [K02035]
CAB17_12200: ABC transporter permease [K02033]
CAB17_12205: ABC transporter permease [K02034]
CAB17_08155: ABC transporter ATP-binding protein [K02031]
yidC (CAB17_04305): membrane protein insertase YidC [K03217]
CAB17_04785: peptidase S8 [K14645; EC 3.4.21.-]
CAB17_04795: peptidase S8 [K14645; EC 3.4.21.-]
CAB17_17805: serine metalloprotease [K14645; EC 3.4.21.-]
secE (CAB17_06555): preprotein translocase subunit SecE [K03073]
secG (CAB17_05445): preprotein translocase subunit SecG [K03075]
secY (CAB17_06720): preprotein translocase subunit SecY [K03076]
yajC (CAB17_08985): preprotein translocase subunit YajC [K03210]
secA (CAB17_13425): preprotein translocase subunit SecA [K03070; EC 7.4.2.8]
ftsY (CAB17_05950): signal recognition particle-docking protein FtsY [K03110]
secB (CAB17_07095): protein-export chaperone SecB [K03071]
CAB17_00985: signal recognition particle protein [K03106; EC 3.6.5.4]

The pathway described above: Quorum sensing - Legionella sainthelensi
KEGG pathway lsh02024
Class: Cellular Processes > Cellular community - prokaryotes
